Organism: Rosa chinensis
Source: RchinensisCyc enzyme list, placed on PMN pathways by enzyme name (computationally predicted pathway/genome database)

Steps:
1. ammonium + L-glutamate + ATP => H+ + L-glutamine + ADP + phosphate (EC 6.3.1.2)
   enzyme: glutamine synthetase, encoded by RcHm_v2.0_Chr4g0446601, RcHm_v2.0_Chr5g0053611, RcHm_v2.0_Chr5g0018301, RcHm_v2.0_Chr3g0470971, RcHm_v2.0_Chr3g0491191, RcHm_v2.0_Chr7g0178021, RcHm_v2.0_Chr4g0419011
2. 2-oxoglutarate + L-glutamine + 2 reduced ferredoxin [iron-sulfur] cluster + 2 H+ => 2 L-glutamate + 2 oxidized ferredoxin [iron-sulfur] cluster (EC 1.4.7.1)
   enzyme: glutamate synthase (ferredoxin), encoded by RcHm_v2.0_Chr2g0125471
3. L-glutamine + 2-oxoglutarate + NADH + H+ => 2 L-glutamate + NAD+ (EC 1.4.1.14)
   enzyme: glutamate synthase, encoded by RcHm_v2.0_Chr1g0381001

Genes (9): RcHm_v2.0_Chr4g0446601, RcHm_v2.0_Chr5g0053611, RcHm_v2.0_Chr5g0018301, RcHm_v2.0_Chr3g0470971, RcHm_v2.0_Chr3g0491191, RcHm_v2.0_Chr7g0178021, RcHm_v2.0_Chr4g0419011, RcHm_v2.0_Chr2g0125471, RcHm_v2.0_Chr1g0381001

This is the pathway superpathway of ammonia assimilation (plants)

Identifier: PWY-3282
Synonyms: GS/GOGAT pathway
Pathway class: Ammonia Assimilation
Sub-pathways: ammonia assimilation cycle II; ammonia assimilation cycle I
Evidence in the reference record: curator inference

Summary (from the reference record of this pathway):
The primary nitrogen assimilation routes in photosynthetic eukaryotes and prokaryotes are nitrogen fixation, nitrate assimilation, and ammonia assimilation. Ammonia is liberated by photorespiration, protein and amino acid metabolism, and the breakdown of nitrogen transport compounds. The rate of ammonia generation during photorespiration is about 10 times the rate of nitrate assimilation. The ammonia released from photorespiration is immediately re-assimilated via the ammonia assimilation cycle. The net result of this cycle is the conversion of one molecule of ammonia to one molecule of glutamate at the expense of one ATP molecule. The pathway includes two steps catalyzed by glutamine synthetase (GS) and glutamate synthase (also known as glutamine oxoglutarate aminotansferase or GOGAT), and thus is often referred to as the GS/GOGAT pathway. Two types of GOGAT are known in photosynthetic organisms - NADH-dependent, and ferredoxin-dependent. NADH-GOGAT is found in the nucleus of vascular plants, fungi, and diatoms. The ferredoxin-dependent enzyme is only found in Cyanobacteria and photosynthetic eukaryotes. Plants possess both enzymes. An NADPH-dependent version of GOGAT is found in non-photosynthetic bacteria and archaea (see ammonia assimilation cycle III).
